EMBL GEMs Andreprevotia lacus DSM 23236: Aromatic Acid Breakdown
Organism: Andreprevotia lacus DSM 23236
3 reactions and 4 genes.
The model file names no subsystems; reactions are grouped by the subsystem or pathway that their identifiers have in BiGG, VMH, KEGG or MetaCyc, so a group may be only a fragment of its pathway.

reaction | equation | compartment | EC | gene rule | PMID
HPA permease | H+ [periplasm] + 3 Hydroxyphenylacetic acid [periplasm] -> H+ [cytosol] + 3 Hydroxyphenylacetic acid [cytosol] | several | - | WP_084089246.1 | -
HPA monooxygenase | H+ + NADH + O2 + 3 Hydroxyphenylacetic acid -> H2O + NAD+ + 3-4-Dihydroxyphenylacetate | cytosol | 1.14.14.9 | WP_084091717.1 and WP_084091721.1 | -
Phenylacetic acid transport via outer membrane porin | Phenylacetic acid [extracellular space] <-> Phenylacetic acid [periplasm] | several | - | WP_084088875.1 | -

Genes: WP_084089246.1, WP_084091717.1, WP_084091721.1, WP_084088875.1